Biotin biosynthesis in Flavobacterium frigoris PS1

Class: Cofactor biosynthesis. Proteins placed by automatic annotation (unreviewed entries).

Sub-pathway: biotin from 7,8-diaminononanoate
Step 2 of 2: biotin synthase (EC 2.8.1.6). Genes: bioB (HJ01_00851, H7FNV3)
  (4R,5S)-dethiobiotin + (sulfur carrier)-SH + 2 reduced [2Fe-2S]-[ferredoxin] + 2 S-adenosyl-L-methionine = (sulfur carrier)-H + biotin + 2 5'-deoxyadenosine + 2 L-methionine + 2 oxidized [2Fe-2S]-[ferredoxin] [RHEA:22060]
